IMP biosynthesis via de novo pathway in Pedobacter jejuensis

Class: Purine metabolism. Proteins placed by automatic annotation (unreviewed entries).

Sub-pathway: IMP from 5-formamido-1-(5-phospho-D-ribosyl)imidazole-4-carboxamide
Step 1 of 1: IMP cyclohydrolase (EC 3.5.4.10); phosphoribosylaminoimidazolecarboxamide formyltransferase (EC 2.1.2.3). Genes: purH (D7004_08770, A0A3N0BXX0)
  IMP + H2O = 5-formamido-1-(5-phospho-D-ribosyl)imidazole-4-carboxamide [RHEA:18445]
  (6R)-10-formyltetrahydrofolate + 5-amino-1-(5-phospho-beta-D-ribosyl)imidazole-4-carboxamide = 5-formamido-1-(5-phospho-D-ribosyl)imidazole-4-carboxamide + (6S)-5,6,7,8-tetrahydrofolate [RHEA:22192]

Sub-pathway: N(1)-(5-phospho-D-ribosyl)glycinamide from 5-phospho-alpha-D-ribose 1-diphosphate
Step 2 of 2: phosphoribosylamine--glycine ligase (EC 6.3.4.13). Genes: purD (D7004_19755, A0A3N0BMS9)
  5-phospho-beta-D-ribosylamine + glycine + ATP = N(1)-(5-phospho-beta-D-ribosyl)glycinamide + ADP + phosphate + H(+) [RHEA:17453]

Sub-pathway: N(2)-formyl-N(1)-(5-phospho-D-ribosyl)glycinamide from N(1)-(5-phospho-D-ribosyl)glycinamide (10-formyl THF route)
Step 1 of 1: phosphoribosylglycinamide formyltransferase 1 (EC 2.1.2.2). Genes: purN (D7004_08685, A0A3N0BXG1)
  N(1)-(5-phospho-beta-D-ribosyl)glycinamide + (6R)-10-formyltetrahydrofolate = N(2)-formyl-N(1)-(5-phospho-beta-D-ribosyl)glycinamide + (6S)-5,6,7,8-tetrahydrofolate + H(+) [RHEA:15053]

Sub-pathway: 5-amino-1-(5-phospho-D-ribosyl)imidazole from N(2)-formyl-N(1)-(5-phospho-D-ribosyl)glycinamide
Step 1 of 2: phosphoribosylformylglycinamidine synthase (EC 6.3.5.3). Genes: purL (D7004_09775, A0A3N0BVC0)
  N(2)-formyl-N(1)-(5-phospho-beta-D-ribosyl)glycinamide + L-glutamine + ATP + H2O = 2-formamido-N(1)-(5-O-phospho-beta-D-ribosyl)acetamidine + L-glutamate + ADP + phosphate + H(+) [RHEA:17129]
Step 2 of 2: phosphoribosylformylglycinamidine cyclo-ligase (EC 6.3.3.1). Genes: D7004_09790 (A0A3N0BWK2)
  2-formamido-N(1)-(5-O-phospho-beta-D-ribosyl)acetamidine + ATP = 5-amino-1-(5-phospho-beta-D-ribosyl)imidazole + ADP + phosphate + H(+) [RHEA:23032]

Sub-pathway: 5-amino-1-(5-phospho-D-ribosyl)imidazole-4-carboxylate from 5-amino-1-(5-phospho-D-ribosyl)imidazole (N5-CAIR route)
Step 1 of 2: 5-(carboxyamino)imidazole ribonucleotide synthase (EC 6.3.4.18). Genes: purK (D7004_12590, A0A3N0BTM0)
  5-amino-1-(5-phospho-beta-D-ribosyl)imidazole + hydrogencarbonate + ATP = 5-carboxyamino-1-(5-phospho-D-ribosyl)imidazole + ADP + phosphate + 2 H(+) [RHEA:19317]
Step 2 of 2: 5-(carboxyamino)imidazole ribonucleotide mutase (EC 5.4.99.18). Genes: purE (D7004_12595, A0A3N0BUI3)
  5-carboxyamino-1-(5-phospho-D-ribosyl)imidazole + H(+) = 5-amino-1-(5-phospho-D-ribosyl)imidazole-4-carboxylate [RHEA:13193]

Sub-pathway: 5-amino-1-(5-phospho-D-ribosyl)imidazole-4-carboxamide from 5-amino-1-(5-phospho-D-ribosyl)imidazole-4-carboxylate
Step 1 of 2: phosphoribosylaminoimidazolesuccinocarboxamide synthase (EC 6.3.2.6). Genes: purC (D7004_11955, A0A3N0BT63)
  5-amino-1-(5-phospho-D-ribosyl)imidazole-4-carboxylate + L-aspartate + ATP = (2S)-2-[5-amino-1-(5-phospho-beta-D-ribosyl)imidazole-4-carboxamido]succinate + ADP + phosphate + 2 H(+) [RHEA:22628]
Step 2 of 2: adenylosuccinate lyase (EC 4.3.2.2). Genes: D7004_02505 (A0A3N0C1G2)
  N(6)-(1,2-dicarboxyethyl)-AMP = fumarate + AMP [RHEA:16853]
  (2S)-2-[5-amino-1-(5-phospho-beta-D-ribosyl)imidazole-4-carboxamido]succinate = 5-amino-1-(5-phospho-beta-D-ribosyl)imidazole-4-carboxamide + fumarate [RHEA:23920]
